EMBL GEMs Aeromonas schubertii WL1483: Purine and Pyrimidine Biosynthesis
Organism: Aeromonas schubertii WL1483
25 reactions and 25 genes.
The model file names no subsystems; reactions are grouped by the subsystem or pathway that their identifiers have in BiGG, VMH, KEGG or MetaCyc, so a group may be only a fragment of its pathway.

- 5-amino-1-(5-phospho-D-ribosyl)imidazole-4-carboxylate <-> 5-phosphoribosyl-5-carboxyaminoimidazole in the cytosol. Phosphoribosylaminoimidazole carboxylase (mutase rxn) (EC 5.4.99.18), encoded by WP_060583576.1.
- L-Aspartate + Carbamoyl phosphate -> N-Carbamoyl-L-aspartate + H+ + Phosphate in the cytosol. Aspartate carbamoyltransferase (EC 2.1.3.2), encoded by WP_050667772.1 or (WP_050667772.1 and WP_050667773.1).
- (S)-Dihydroorotate + H2O <-> N-Carbamoyl-L-aspartate + H+ in the cytosol. Dihydroorotase (EC 3.5.2.3), encoded by WP_060585981.1.
- ATP + L-Glutamine + H2O + UTP -> ADP + CTP + L-Glutamate + 2 H+ + Phosphate in the cytosol. CTP synthase (glutamine) (EC 6.3.4.2), encoded by WP_050667460.1.
- (S)-Dihydroorotate + Ubiquinone-8 -> Orotate + Ubiquinol-8 in the cytosol. Dihydoorotic acid dehydrogenase (quinone8), encoded by WP_060586178.1.
- Orotidine 5'-phosphate + Diphosphate <-> Orotate + 5-Phospho-alpha-D-ribose 1-diphosphate in the cytosol. Orotate phosphoribosyltransferase (EC 2.4.2.10), encoded by WP_060588169.1.
- L-Glutamine + H2O + 5-Phospho-alpha-D-ribose 1-diphosphate -> L-Glutamate + Diphosphate + 5-Phospho-beta-D-ribosylamine in the cytosol. Glutamine phosphoribosyldiphosphate amidotransferase (EC 2.4.2.14), encoded by WP_050665570.1.
- ATP + Glycine + 5-Phospho-beta-D-ribosylamine <-> ADP + N1-(5-Phospho-D-ribosyl)glycinamide + H+ + Phosphate in the cytosol. Phosphoribosylglycinamide synthase (EC 6.3.4.13), encoded by WP_050667570.1.
- 10-Formyltetrahydrofolate + N1-(5-Phospho-D-ribosyl)glycinamide <-> N2-Formyl-N1-(5-phospho-D-ribosyl)glycinamide + H+ + 5,6,7,8-Tetrahydrofolate in the cytosol. Phosphoribosylglycinamide formyltransferase (EC 2.1.2.2), encoded by WP_060586807.1.
- ATP + N2-Formyl-N1-(5-phospho-D-ribosyl)glycinamide + L-Glutamine + H2O -> ADP + 2-(Formamido)-N1-(5-phospho-D-ribosyl)acetamidine + L-Glutamate + H+ + Phosphate in the cytosol. Phosphoribosylformylglycinamidine synthase (EC 6.3.5.3), encoded by WP_060584879.1.
- ATP + 2-(Formamido)-N1-(5-phospho-D-ribosyl)acetamidine -> ADP + 5-amino-1-(5-phospho-D-ribosyl)imidazole + 2 H+ + Phosphate in the cytosol. Phosphoribosylaminoimidazole synthase (EC 6.3.3.1), encoded by WP_060586806.1.
- 5-amino-1-(5-phospho-D-ribosyl)imidazole + ATP + Bicarbonate -> 5-phosphoribosyl-5-carboxyaminoimidazole + ADP + H+ + Phosphate in the cytosol. Phosphoribosylaminoimidazole carboxylase (EC 6.3.4.18), encoded by WP_060583573.1.
- 10-Formyltetrahydrofolate + 5-Amino-1-(5-Phospho-D-ribosyl)imidazole-4-carboxamide <-> 5-Formamido-1-(5-phospho-D-ribosyl)imidazole-4-carboxamide + 5,6,7,8-Tetrahydrofolate in the cytosol. Phosphoribosylaminoimidazolecarboxamide formyltransferase (EC 2.1.2.3), encoded by WP_060587605.1.
- H2O + IMP <-> 5-Formamido-1-(5-phospho-D-ribosyl)imidazole-4-carboxamide in the cytosol. IMP cyclohydrolase (EC 3.5.4.10), encoded by WP_060587605.1.
- ATP + Formate + N1-(5-Phospho-D-ribosyl)glycinamide -> ADP + N2-Formyl-N1-(5-phospho-D-ribosyl)glycinamide + H+ + Phosphate in the cytosol. GAR transformylase-T (EC 2.1.2.-), encoded by WP_060586218.1.
- (S)-Dihydroorotate + Menaquinone 8 -> Menaquinol 8 + Orotate in the cytosol. Dihydroorotic acid (menaquinone-8), encoded by WP_060586178.1.
- H+ + Orotidine 5'-phosphate -> CO2 + UMP in the cytosol. Orotidine-5'-phosphate decarboxylase (EC 4.1.1.23), encoded by WP_060585560.1.
- 5-amino-1-(5-phospho-D-ribosyl)imidazole-4-carboxylate + L-Aspartate + ATP -> (S)-2-[5-Amino-1-(5-phospho-D-ribosyl)imidazole-4-carboxamido]succinate + ADP + H+ + Phosphate in the cytosol. Phosphoribosylaminoimidazolesuccinocarboxamide synthase (EC 6.3.2.6), encoded by WP_060584200.1.
- (S)-2-[5-Amino-1-(5-phospho-D-ribosyl)imidazole-4-carboxamido]succinate <-> 5-Amino-1-(5-Phospho-D-ribosyl)imidazole-4-carboxamide + Fumarate in the cytosol. Adenylosuccinate lyase (EC 4.3.2.2), encoded by WP_060585495.1.
- N6-(1,2-Dicarboxyethyl)-AMP <-> AMP + Fumarate in the cytosol. Adenylsuccinate lyase (EC 4.3.2.2), encoded by WP_060585495.1.
- L-Aspartate + GTP + IMP -> N6-(1,2-Dicarboxyethyl)-AMP + GDP + 2 H+ + Phosphate in the cytosol. Adenylosuccinate synthase (EC 6.3.4.4), encoded by WP_060585045.1.
- GMP + 2 H+ + NADPH -> IMP + NADP+ + Ammonium in the cytosol. GMP reductase (EC 1.7.1.7), encoded by WP_060587549.1.
- H2O + IMP + NAD+ -> H+ + NADH + Xanthosine 5'-phosphate in the cytosol. IMP dehydrogenase (EC 1.1.1.205), encoded by WP_050667523.1 or WP_050668056.1 or WP_060587078.1.
- ATP + Ammonium + Xanthosine 5'-phosphate -> AMP + GMP + 2 H+ + Diphosphate in the cytosol. GMP synthase (EC 6.3.5.2), encoded by WP_060587825.1.
- ATP + L-Glutamine + H2O + Xanthosine 5'-phosphate -> AMP + L-Glutamate + GMP + 2 H+ + Diphosphate in the cytosol. GMP synthase (EC 6.3.5.2), encoded by WP_060586298.1 or WP_060587825.1.

Genes: WP_060585495.1, WP_060585045.1, WP_060587605.1, WP_060583573.1, WP_060583576.1, WP_050667772.1, WP_050667773.1, WP_050667460.1, WP_060586178.1, WP_060585981.1, WP_060586807.1, WP_060586218.1, WP_050665570.1, WP_060587549.1, WP_060587825.1, WP_060586298.1, WP_050667523.1, WP_050668056.1, WP_060587078.1, WP_060585560.1, WP_060588169.1, WP_050667570.1, WP_060586806.1, WP_060584200.1, WP_060584879.1